MapMan bin: RNA biosynthesis > transcriptional regulation (part 2 of 2)
Species: Cucumis sativus L.
Database: MapMan bin assignment (PLAZA 5.0)
Identifier: 15.5
Parent bin: RNA biosynthesis
Child terms with annotated genes: RNA biosynthesis > transcriptional regulation > C2C2 transcription factor superfamily (88); RNA biosynthesis > transcriptional regulation > transcription factor (E2F) (5); RNA biosynthesis > transcriptional regulation > transcription factor (EIL) (7); RNA biosynthesis > transcriptional regulation > transcription factor (GRAS) (37); RNA biosynthesis > transcriptional regulation > transcription factor (HSF) (23); RNA biosynthesis > transcriptional regulation > transcription factor (MADS/AGL) (48); RNA biosynthesis > transcriptional regulation > transcription factor (C2H2-ZF) (96); RNA biosynthesis > transcriptional regulation > transcription factor (C3H-ZF) (29); RNA biosynthesis > transcriptional regulation > transcription factor (NAC) (85); RNA biosynthesis > transcriptional regulation > transcription factor (SBP) (15); RNA biosynthesis > transcriptional regulation > transcription factor (TCP) (27); RNA biosynthesis > transcriptional regulation > MYB  transcription factor superfamily (186); RNA biosynthesis > transcriptional regulation > transcription factor (Trihelix) (24); RNA biosynthesis > transcriptional regulation > transcription factor (TUB) (10); RNA biosynthesis > transcriptional regulation > WRKY transcription factor activity (68); RNA biosynthesis > transcriptional regulation > transcription factor (ARR-B) (10); RNA biosynthesis > transcriptional regulation > transcription factor (AS2/LOB) (41); RNA biosynthesis > transcriptional regulation > transcription factor (ARID) (5); RNA biosynthesis > transcriptional regulation > transcription factor (CAMTA) (5); RNA biosynthesis > transcriptional regulation > transcription factor (ELF3) (2); RNA biosynthesis > transcriptional regulation > transcription factor (GeBP) (5); RNA biosynthesis > transcriptional regulation > transcription factor (PHD) (5); RNA biosynthesis > transcriptional regulation > Homeobox  transcription factor superfamily (93); RNA biosynthesis > transcriptional regulation > transcription factor (bHLH) (149); RNA biosynthesis > transcriptional regulation > transcription factor (S1Fa) (2); RNA biosynthesis > transcriptional regulation > transcription factor (BBR/BPC) (4); RNA biosynthesis > transcriptional regulation > transcription factor (BSD) (8); RNA biosynthesis > transcriptional regulation > transcription factor (VOZ) (2); RNA biosynthesis > transcriptional regulation > transcription factor (OFP) (20); RNA biosynthesis > transcriptional regulation > phosphatase-type transcription factor (DBP) (4); RNA biosynthesis > transcriptional regulation > transcription factor (BZR) (6); RNA biosynthesis > transcriptional regulation > transcription factor (LFY) (1); RNA biosynthesis > transcriptional regulation > transcription factor (LIM) (8); RNA biosynthesis > transcriptional regulation > bZIP  transcription factor superfamily (72); RNA biosynthesis > transcriptional regulation > transcription factor (HRT) (2); RNA biosynthesis > transcriptional regulation > transcription factor (PLATZ) (12); RNA biosynthesis > transcriptional regulation > transcription factor (ULT) (2); RNA biosynthesis > transcriptional regulation > transcription factor (TIFY) (11); RNA biosynthesis > transcriptional regulation > transcription factor (FRS/FRF) (23); RNA biosynthesis > transcriptional regulation > transcription factor (SRS) (8); RNA biosynthesis > transcriptional regulation > transcription factor (SAP) (1); RNA biosynthesis > transcriptional regulation > transcription factor (HUA2) (2); RNA biosynthesis > transcriptional regulation > transcription factor (DPB3) (2); RNA biosynthesis > transcriptional regulation > NF-Y transcription factor complex (22); RNA biosynthesis > transcriptional regulation > B3  transcription factor superfamily (38); RNA biosynthesis > transcriptional regulation > GRF-GIF transcription factor complex (10); RNA biosynthesis > transcriptional regulation > transcriptional repression (29); RNA biosynthesis > transcriptional regulation > transcriptional co-activator (BET/GTE) (9); RNA biosynthesis > transcriptional regulation > transcriptional co-activator (P15) (3); RNA biosynthesis > transcriptional regulation > transcriptional co-regulator (Pirin) (3); RNA biosynthesis > transcriptional regulation > NIN-like  transcription factor superfamily (7); RNA biosynthesis > transcriptional regulation > AP2/ERF  transcription factor superfamily (142); RNA biosynthesis > transcriptional regulation > AHL transcription factor superfamily (30); RNA biosynthesis > transcriptional regulation > transcription factor (TCX/CPP) (5)

RNA biosynthesis > transcriptional regulation > transcription factor (GeBP), continued:
- CsaV3_2G004350
- CsaV3_5G015720
- CsaV3_6G049420
- CsaV3_7G003860

RNA biosynthesis > transcriptional regulation > transcription factor (PHD) (5):
CsaV3_1G043090, CsaV3_3G001180, CsaV3_4G029980, CsaV3_5G013130, CsaV3_6G014620

RNA biosynthesis > transcriptional regulation > Homeobox  transcription factor superfamily (93):
CsaV3_1G001430 CsaV3_1G002310 CsaV3_1G004310 CsaV3_1G005020 CsaV3_1G005490 CsaV3_1G007120 CsaV3_1G007410 CsaV3_1G007930 CsaV3_1G010990 CsaV3_1G013780 CsaV3_1G031870 CsaV3_1G032090 CsaV3_1G033940 CsaV3_1G034050 CsaV3_1G037340 CsaV3_2G007120 CsaV3_2G015080 CsaV3_2G017060 CsaV3_2G024800 CsaV3_2G025630 CsaV3_2G025810 CsaV3_2G026510 CsaV3_2G028770 CsaV3_2G030060 CsaV3_2G032310
CsaV3_2G035070 CsaV3_3G000330 CsaV3_3G002540 CsaV3_3G007560 CsaV3_3G007750 CsaV3_3G016920 CsaV3_3G017810 CsaV3_3G018100 CsaV3_3G024970 CsaV3_3G026410 CsaV3_3G028340 CsaV3_3G032480 CsaV3_3G034490 CsaV3_3G036660 CsaV3_3G038000 CsaV3_3G038700 CsaV3_3G039320 CsaV3_3G041500 CsaV3_3G042290 CsaV3_3G046540 CsaV3_3G047690 CsaV3_3G048510 CsaV3_3G048900 CsaV3_4G005240 CsaV3_4G005600
CsaV3_4G008480 CsaV3_4G025530 CsaV3_4G035380 CsaV3_4G035390 CsaV3_4G036880 CsaV3_4G037370 CsaV3_5G002560 CsaV3_5G003340 CsaV3_5G015440 CsaV3_5G027460 CsaV3_5G028630 CsaV3_5G031380 CsaV3_5G032330 CsaV3_5G032510 CsaV3_5G032670 CsaV3_5G037250 CsaV3_5G037920 CsaV3_5G038010 CsaV3_5G038020 CsaV3_6G001670 CsaV3_6G005790 CsaV3_6G013930 CsaV3_6G021960 CsaV3_6G038560 CsaV3_6G039040
CsaV3_6G040320 CsaV3_6G042600 CsaV3_6G044440 CsaV3_6G045140 CsaV3_6G045240 CsaV3_6G046050 CsaV3_6G046290 CsaV3_6G048730 CsaV3_6G049180 CsaV3_6G050540 CsaV3_6G052310 CsaV3_7G003300 CsaV3_7G003700 CsaV3_7G028930 CsaV3_7G031430 CsaV3_7G032520 CsaV3_7G033410 CsaV3_7G035370

RNA biosynthesis > transcriptional regulation > transcription factor (bHLH) (149):
CsaV3_5G018750, CsaV3_3G026610, CsaV3_2G025890, CsaV3_6G043370, CsaV3_1G012350, CsaV3_2G011050, CsaV3_1G039580, CsaV3_2G026190, CsaV3_6G037080, CsaV3_2G015700, CsaV3_3G042970, CsaV3_6G008940, CsaV3_1G000190, CsaV3_2G029940, CsaV3_3G016560, CsaV3_4G029740, CsaV3_4G003860, CsaV3_1G006650, CsaV3_6G049510, CsaV3_7G003870, CsaV3_3G027730, CsaV3_4G034440, CsaV3_5G026500, CsaV3_5G026380, CsaV3_7G025510,
CsaV3_3G012210, CsaV3_6G051560, CsaV3_6G036240, CsaV3_1G009900, CsaV3_7G008090, CsaV3_7G035000, CsaV3_2G030310, CsaV3_2G007180, CsaV3_3G049150, CsaV3_3G007090, CsaV3_4G032110, CsaV3_7G033460, CsaV3_6G038070, CsaV3_6G000530, CsaV3_3G020750, CsaV3_6G037460, CsaV3_6G009090, CsaV3_3G048260, CsaV3_1G006280, CsaV3_2G026540, CsaV3_6G036080, CsaV3_6G003020, CsaV3_2G030090, CsaV3_2G008770, CsaV3_4G026430,
CsaV3_1G040580, CsaV3_6G014370, CsaV3_1G042640, CsaV3_7G027630, CsaV3_3G045440, CsaV3_2G007890, CsaV3_2G028950, CsaV3_3G000850, CsaV3_5G003410, CsaV3_1G009880, CsaV3_2G013060, CsaV3_1G005290, CsaV3_6G001900, CsaV3_6G018830, CsaV3_2G007370, CsaV3_3G013690, CsaV3_4G010010, CsaV3_5G033960, CsaV3_5G037950, CsaV3_1G003270, CsaV3_4G000380, CsaV3_2G007880, CsaV3_2G016810, CsaV3_5G040480, CsaV3_2G035250,
CsaV3_6G012850, CsaV3_3G014190, CsaV3_7G004510, CsaV3_4G034980, CsaV3_2G005070, CsaV3_5G003420, CsaV3_3G049050, CsaV3_6G044570, CsaV3_1G001960, CsaV3_1G031920, CsaV3_1G005810, CsaV3_2G003660, CsaV3_1G029460, CsaV3_2G010120, CsaV3_3G007980, CsaV3_6G044560, CsaV3_6G047120, CsaV3_6G028530, CsaV3_6G044580, CsaV3_4G035310, CsaV3_4G002800, CsaV3_6G045070, CsaV3_7G026520, CsaV3_1G037910, CsaV3_2G026610,
CsaV3_1G037610, CsaV3_1G002240, CsaV3_3G000950, CsaV3_5G031540, CsaV3_2G030500, CsaV3_3G015900, CsaV3_5G033600, CsaV3_5G024030, CsaV3_3G011010, CsaV3_7G007860, CsaV3_1G033410, CsaV3_4G029750, CsaV3_6G037070, CsaV3_7G007030, CsaV3_1G002260, CsaV3_3G044120, CsaV3_6G041730, CsaV3_3G005540, CsaV3_1G028780, CsaV3_4G009670, CsaV3_7G008580, CsaV3_2G014750, CsaV3_7G000080, CsaV3_6G033930, CsaV3_UNG229040,
CsaV3_3G039100, CsaV3_3G028610, CsaV3_1G003910, CsaV3_6G044730, CsaV3_6G046660, CsaV3_3G015270, CsaV3_3G022870, CsaV3_5G031740, CsaV3_3G039080, CsaV3_6G002130, CsaV3_1G011300, CsaV3_3G001710, CsaV3_1G011460, CsaV3_7G031270, CsaV3_5G032530, CsaV3_5G003430, CsaV3_3G021970, CsaV3_1G039160, CsaV3_7G007460, CsaV3_5G012430, CsaV3_1G045830, CsaV3_2G001440, CsaV3_3G022420, CsaV3_1G002670

RNA biosynthesis > transcriptional regulation > transcription factor (S1Fa) (2):
- CsaV3_3G035680
- CsaV3_6G039400

RNA biosynthesis > transcriptional regulation > transcription factor (BBR/BPC) (4):
CsaV3_2G029370, CsaV3_5G017130, CsaV3_5G017140, CsaV3_7G000490

RNA biosynthesis > transcriptional regulation > transcription factor (BSD) (8):
- CsaV3_1G003300
- CsaV3_1G027870
- CsaV3_3G013870
- CsaV3_3G029900
- CsaV3_4G035210
- CsaV3_5G033490
- CsaV3_6G044260
- CsaV3_7G028520

RNA biosynthesis > transcriptional regulation > transcription factor (VOZ) (2):
CsaV3_2G034550, CsaV3_6G050500

RNA biosynthesis > transcriptional regulation > transcription factor (OFP) (20):
- CsaV3_3G033200
- CsaV3_4G005140
- CsaV3_3G037720
- CsaV3_7G022480
- CsaV3_6G040960
- CsaV3_6G004380
- CsaV3_2G002260
- CsaV3_6G040950
- CsaV3_1G015160
- CsaV3_3G013290
- CsaV3_6G048660
- CsaV3_4G027080
- CsaV3_6G051110
- CsaV3_7G033180
- CsaV3_3G037710
- CsaV3_7G027990
- CsaV3_UNG232210
- CsaV3_1G024220
- CsaV3_5G035260
- CsaV3_2G028590

RNA biosynthesis > transcriptional regulation > phosphatase-type transcription factor (DBP) (4):
CsaV3_2G003570 CsaV3_4G037450 CsaV3_6G000080 CsaV3_7G030300

RNA biosynthesis > transcriptional regulation > transcription factor (BZR) (6):
CsaV3_2G028510 CsaV3_4G008150 CsaV3_6G045980 CsaV3_6G000500 CsaV3_4G007080 CsaV3_1G033010

RNA biosynthesis > transcriptional regulation > transcription factor (LFY) (1):
CsaV3_1G000050

RNA biosynthesis > transcriptional regulation > transcription factor (LIM) (8):
- CsaV3_3G009120
- CsaV3_1G001740
- CsaV3_6G001620
- CsaV3_2G026080
- CsaV3_7G007780
- CsaV3_4G035090
- CsaV3_3G009070
- CsaV3_5G008830

RNA biosynthesis > transcriptional regulation > bZIP  transcription factor superfamily (72):
CsaV3_1G006310, CsaV3_1G014770, CsaV3_1G019640, CsaV3_1G033270, CsaV3_1G039550, CsaV3_1G041950, CsaV3_2G004160, CsaV3_2G014980, CsaV3_2G016100, CsaV3_2G025950, CsaV3_2G026630, CsaV3_2G029010, CsaV3_2G031180, CsaV3_2G031960, CsaV3_2G033550, CsaV3_2G034600, CsaV3_3G000600, CsaV3_3G001310, CsaV3_3G008360, CsaV3_3G015850, CsaV3_3G015960, CsaV3_3G019270, CsaV3_3G033620, CsaV3_3G037090, CsaV3_3G037220,
CsaV3_3G039040, CsaV3_3G039880, CsaV3_3G040130, CsaV3_3G040450, CsaV3_3G045480, CsaV3_3G046530, CsaV3_3G048810, CsaV3_4G001220, CsaV3_4G004890, CsaV3_4G005470, CsaV3_4G009880, CsaV3_4G016020, CsaV3_4G028620, CsaV3_4G030930, CsaV3_4G032930, CsaV3_4G033330, CsaV3_4G035230, CsaV3_4G037700, CsaV3_5G010910, CsaV3_5G018860, CsaV3_5G029950, CsaV3_5G033640, CsaV3_5G035190, CsaV3_5G036870, CsaV3_5G038820,
CsaV3_6G003360, CsaV3_6G004560, CsaV3_6G005170, CsaV3_6G005320, CsaV3_6G013120, CsaV3_6G014980, CsaV3_6G015030, CsaV3_6G035810, CsaV3_6G037310, CsaV3_6G044300, CsaV3_6G046080, CsaV3_6G046670, CsaV3_6G050950, CsaV3_7G000510, CsaV3_7G000520, CsaV3_7G000980, CsaV3_7G003290, CsaV3_7G008500, CsaV3_7G025120, CsaV3_7G027650, CsaV3_7G029950, CsaV3_UNG183410

RNA biosynthesis > transcriptional regulation > transcription factor (HRT) (2):
CsaV3_1G040260, CsaV3_UNG066510

RNA biosynthesis > transcriptional regulation > transcription factor (PLATZ) (12):
CsaV3_5G004000, CsaV3_5G027910, CsaV3_1G014280, CsaV3_6G009240, CsaV3_5G014490, CsaV3_1G010140, CsaV3_3G036480, CsaV3_2G003600, CsaV3_3G001590, CsaV3_6G052850, CsaV3_2G036660, CsaV3_3G049080

RNA biosynthesis > transcriptional regulation > transcription factor (ULT) (2):
- CsaV3_3G044410
- CsaV3_7G004160

RNA biosynthesis > transcriptional regulation > transcription factor (TIFY) (11):
- CsaV3_7G034270
- CsaV3_1G007260
- CsaV3_6G007840
- CsaV3_5G037080
- CsaV3_1G041270
- CsaV3_1G032370
- CsaV3_4G007460
- CsaV3_2G031660
- CsaV3_3G030830
- CsaV3_6G051810
- CsaV3_3G046630

RNA biosynthesis > transcriptional regulation > transcription factor (FRS/FRF) (23):
- CsaV3_1G010190
- CsaV3_1G042070
- CsaV3_3G013860
- CsaV3_3G039150
- CsaV3_3G046280
- CsaV3_4G001920
- CsaV3_4G001930
- CsaV3_4G003380
- CsaV3_4G003760
- CsaV3_4G007310
- CsaV3_4G007320
- CsaV3_4G032340
- CsaV3_5G006120
- CsaV3_5G014020
- CsaV3_6G009980
- CsaV3_6G048310
- CsaV3_6G053050
- CsaV3_7G002210
- CsaV3_7G002550
- CsaV3_7G026930
- CsaV3_7G027310
- CsaV3_7G032290
- CsaV3_UNG168310

RNA biosynthesis > transcriptional regulation > transcription factor (SRS) (8):
CsaV3_1G043360, CsaV3_2G029220, CsaV3_3G045570, CsaV3_4G005360, CsaV3_5G036780, CsaV3_6G039030, CsaV3_6G046800, CsaV3_7G006060

RNA biosynthesis > transcriptional regulation > transcription factor (SAP) (1):
- CsaV3_6G009540

RNA biosynthesis > transcriptional regulation > transcription factor (HUA2) (2):
CsaV3_3G031400 CsaV3_7G028600

RNA biosynthesis > transcriptional regulation > transcription factor (DPB3) (2):
CsaV3_6G021790 CsaV3_6G032240

RNA biosynthesis > transcriptional regulation > NF-Y transcription factor complex (22):
CsaV3_1G000520, CsaV3_1G038920, CsaV3_1G039060, CsaV3_1G042800, CsaV3_3G004080, CsaV3_3G004250, CsaV3_3G004260, CsaV3_3G004270, CsaV3_3G004280, CsaV3_3G035490, CsaV3_3G038100, CsaV3_4G004940, CsaV3_4G006020, CsaV3_4G011610, CsaV3_5G006310, CsaV3_6G009670, CsaV3_6G039350, CsaV3_6G052320, CsaV3_7G006030, CsaV3_7G028980, CsaV3_7G031020, CsaV3_UNG179380

RNA biosynthesis > transcriptional regulation > B3  transcription factor superfamily (38):
CsaV3_1G000090, CsaV3_1G004780, CsaV3_1G023020, CsaV3_1G028810, CsaV3_1G036890, CsaV3_1G042340, CsaV3_2G001050, CsaV3_2G009030, CsaV3_2G014280, CsaV3_2G016860, CsaV3_2G028000, CsaV3_2G028010, CsaV3_2G028280, CsaV3_2G029240, CsaV3_3G004840, CsaV3_3G018660, CsaV3_3G033070, CsaV3_3G037570, CsaV3_3G045690, CsaV3_4G005920, CsaV3_4G006770, CsaV3_5G001410, CsaV3_5G001910, CsaV3_5G015710, CsaV3_5G020230,
CsaV3_5G023010, CsaV3_5G034010, CsaV3_6G008410, CsaV3_6G013960, CsaV3_6G021720, CsaV3_6G036480, CsaV3_6G039630, CsaV3_6G049860, CsaV3_6G050480, CsaV3_6G052060, CsaV3_7G008670, CsaV3_7G025380, CsaV3_7G025720

RNA biosynthesis > transcriptional regulation > GRF-GIF transcription factor complex (10):
CsaV3_1G040860 CsaV3_2G001180 CsaV3_2G003880 CsaV3_2G025930 CsaV3_2G035970 CsaV3_3G009530 CsaV3_3G031320 CsaV3_3G036970 CsaV3_6G001440 CsaV3_6G044330

RNA biosynthesis > transcriptional regulation > transcriptional repression (29):
- CsaV3_1G006020
- CsaV3_1G007320
- CsaV3_1G012670
- CsaV3_1G019490
- CsaV3_1G021830
- CsaV3_1G030980
- CsaV3_2G002070
- CsaV3_2G002110
- CsaV3_2G003030
- CsaV3_2G003060
- CsaV3_2G006820
- CsaV3_2G013410
- CsaV3_2G031700
- CsaV3_2G032130
- CsaV3_3G011040
- CsaV3_3G016850
- CsaV3_3G030080
- CsaV3_3G044260
- CsaV3_3G046400
- CsaV3_4G001850
- CsaV3_4G008420
- CsaV3_4G033280
- CsaV3_5G005860
- CsaV3_5G033350
- CsaV3_6G001850
- CsaV3_6G015240
- CsaV3_6G021320
- CsaV3_6G031050
- CsaV3_6G035610

RNA biosynthesis > transcriptional regulation > transcriptional co-activator (BET/GTE) (9):
CsaV3_7G007420, CsaV3_4G008370, CsaV3_3G027270, CsaV3_6G018740, CsaV3_4G014650, CsaV3_6G051270, CsaV3_6G037610, CsaV3_1G000730, CsaV3_5G025830

RNA biosynthesis > transcriptional regulation > transcriptional co-activator (P15) (3):
- CsaV3_3G007990
- CsaV3_4G006740
- CsaV3_4G030720

RNA biosynthesis > transcriptional regulation > transcriptional co-regulator (Pirin) (3):
CsaV3_3G004480 CsaV3_4G003840 CsaV3_7G018750

RNA biosynthesis > transcriptional regulation > NIN-like  transcription factor superfamily (7):
CsaV3_6G032010, CsaV3_4G037270, CsaV3_3G019780, CsaV3_4G035930, CsaV3_6G047870, CsaV3_4G006840, CsaV3_4G002550

RNA biosynthesis > transcriptional regulation > AP2/ERF  transcription factor superfamily (142):
CsaV3_1G000060, CsaV3_1G006600, CsaV3_1G012490, CsaV3_1G012520, CsaV3_1G022920, CsaV3_1G028810, CsaV3_1G029240, CsaV3_1G030460, CsaV3_1G031650, CsaV3_1G041310, CsaV3_1G042340, CsaV3_2G002020, CsaV3_2G002900, CsaV3_2G010320, CsaV3_2G011540, CsaV3_2G012870, CsaV3_2G012880, CsaV3_2G016380, CsaV3_2G016390, CsaV3_2G017810, CsaV3_2G024950, CsaV3_2G025900, CsaV3_2G026500, CsaV3_2G029160, CsaV3_2G030880,
CsaV3_2G032360, CsaV3_2G032370, CsaV3_2G033120, CsaV3_3G002460, CsaV3_3G002470, CsaV3_3G002570, CsaV3_3G003710, CsaV3_3G004830, CsaV3_3G006900, CsaV3_3G007180, CsaV3_3G007190, CsaV3_3G007490, CsaV3_3G008400, CsaV3_3G009290, CsaV3_3G011230, CsaV3_3G012170, CsaV3_3G012180, CsaV3_3G012190, CsaV3_3G014320, CsaV3_3G014920, CsaV3_3G016760, CsaV3_3G016770, CsaV3_3G018600, CsaV3_3G021840, CsaV3_3G022370,
CsaV3_3G023680, CsaV3_3G030040, CsaV3_3G030950, CsaV3_3G031350, CsaV3_3G035470, CsaV3_3G036930, CsaV3_3G039250, CsaV3_3G040690, CsaV3_3G041670, CsaV3_3G045550, CsaV3_3G046440, CsaV3_3G048560, CsaV3_4G000990, CsaV3_4G001520, CsaV3_4G001740, CsaV3_4G002090, CsaV3_4G004210, CsaV3_4G006370, CsaV3_4G006510, CsaV3_4G012210, CsaV3_4G017490, CsaV3_4G024120, CsaV3_4G024330, CsaV3_4G026790, CsaV3_4G026910,
CsaV3_4G028670, CsaV3_4G033470, CsaV3_4G034640, CsaV3_4G035300, CsaV3_4G036190, CsaV3_4G036780, CsaV3_5G000710, CsaV3_5G001400, CsaV3_5G002070, CsaV3_5G002210, CsaV3_5G003240, CsaV3_5G003250, CsaV3_5G004600, CsaV3_5G004890, CsaV3_5G004900, CsaV3_5G005890, CsaV3_5G006350, CsaV3_5G010680, CsaV3_5G021950, CsaV3_5G023010, CsaV3_5G031070, CsaV3_5G034010, CsaV3_5G034270, CsaV3_5G035030, CsaV3_5G038270,
CsaV3_5G039410, CsaV3_5G040010, CsaV3_5G040030, CsaV3_6G001910, CsaV3_6G002010, CsaV3_6G002790, CsaV3_6G003510, CsaV3_6G003960, CsaV3_6G005100, CsaV3_6G007740, CsaV3_6G008650, CsaV3_6G012590, CsaV3_6G013050, CsaV3_6G013210, CsaV3_6G015510, CsaV3_6G021830, CsaV3_6G022740, CsaV3_6G023790, CsaV3_6G031820, CsaV3_6G036310, CsaV3_6G037810, CsaV3_6G040440, CsaV3_6G042110, CsaV3_6G043230, CsaV3_6G043390,
CsaV3_6G043400, CsaV3_6G044340, CsaV3_6G045580, CsaV3_6G050320, CsaV3_6G050560, CsaV3_6G050570, CsaV3_7G004340, CsaV3_7G005810, CsaV3_7G008630, CsaV3_7G018850, CsaV3_7G026330, CsaV3_7G026610, CsaV3_7G027380, CsaV3_7G031730, CsaV3_7G031980, CsaV3_7G033570, CsaV3_7G034050

RNA biosynthesis > transcriptional regulation > AHL transcription factor superfamily (30):
CsaV3_3G001800, CsaV3_6G006490, CsaV3_5G008290, CsaV3_3G049250, CsaV3_1G004240, CsaV3_3G047950, CsaV3_3G009600, CsaV3_5G003650, CsaV3_5G002880, CsaV3_3G012380, CsaV3_3G016340, CsaV3_2G003780, CsaV3_6G006110, CsaV3_UNG166240, CsaV3_2G030340, CsaV3_5G005390, CsaV3_3G010090, CsaV3_4G037640, CsaV3_2G012970, CsaV3_3G009660, CsaV3_7G002190, CsaV3_2G003830, CsaV3_5G014040, CsaV3_6G035920, CsaV3_1G043400,
CsaV3_3G001810, CsaV3_5G003610, CsaV3_6G000460, CsaV3_6G001310, CsaV3_3G049230

RNA biosynthesis > transcriptional regulation > transcription factor (TCX/CPP) (5):
- CsaV3_2G013550
- CsaV3_2G002160
- CsaV3_4G001360
- CsaV3_1G045720
- CsaV3_3G013010
